Nitrogen metabolism in Geodermatophilus pulveris DSM 46839
Subsystem of EMBL GEMs Geodermatophilus pulveris DSM 46839, a genome-scale metabolic model of Geodermatophilus pulveris DSM 46839. It holds 9 reactions and 5 genes.
The model file names no subsystems; reactions are grouped by the subsystem or pathway that their identifiers have in BiGG, VMH, KEGG or MetaCyc, so a group may be only a fragment of its pathway.

1. Allantoinase, EC 3.5.2.5
   Allantoin + H2O → Allantoate + H+  (cytosol)
   Genes: WP_089307307.1

2. Carbamate kinase, EC 2.7.2.2
   ATP + CO2 + Ammonium ⇌ ADP + Carbamoyl phosphate + 2 H+  (cytosol)
   Genes: WP_089305746.1

3. GLYCL 2, EC 2.1.2.10
   CO2 + 5,10-Methylenetetrahydrofolate + Nicotinamide adenine dinucleotide - reduced + Ammonium → Glycine + Nicotinamide adenine dinucleotide + 5,6,7,8-Tetrahydrofolate  (cytosol)
   Genes: WP_089306495.1

4. Nitric oxide dioxygenase, EC 1.14.12.17
   Nicotinamide adenine dinucleotide - reduced + 2 Nitric oxide + 2 O2 → H+ + Nicotinamide adenine dinucleotide + 2 Nitrate  (cytosol)
   Genes: WP_089304901.1

5. Ferredoxin-nitrate reductase, EC 1.7.7.2
   2 H+ + Nitrate + 2 Reduced ferredoxin → H2O + Nitrite + 2 Oxidized ferredoxin  (cytosol)
   Genes: WP_089304606.1

6. Nitric oxide dioxygenase, EC 1.14.12.17
   Nicotinamide adenine dinucleotide phosphate - reduced + 2 Nitric oxide + 2 O2 → H+ + Nicotinamide adenine dinucleotide phosphate + 2 Nitrate  (cytosol)
   Genes: WP_089304901.1

7. Nitrite Reductase (Ubiquinole-8, periplasm)
   3 Ubiquinol-8 [cytosol] + 2 H+ [periplasm] + Nitrite [periplasm] → 3 Ubiquinone-8 [cytosol] + 2 H2O [periplasm] + Ammonium [periplasm]

8. Nitrite Reductase (Menaquinole-8, periplasm)
   3 Menaquinol 8 [cytosol] + 2 H+ [periplasm] + Nitrite [periplasm] → 3 Menaquinone 8 [cytosol] + 2 H2O [periplasm] + Ammonium [periplasm]

9. Ureidoglycolate hydrolase, EC 3.5.3.19
   2 H+ + H2O + (-)-Ureidoglycolate → CO2 + Glyoxylate + 2 Ammonium  (cytosol)

Genes: WP_089307307.1, WP_089305746.1, WP_089306495.1, WP_089304606.1, WP_089304901.1